Photosynthesis > calvin cycle > ribulose-1,5-bisphosphat carboxylase/oxygenase (RuBisCo) activity > RuBisCo heterodimer > small subunit
Helianthus annuus, MapMan bin assignment (PLAZA 5.0)

Identifier: 1.2.1.1.2
Parent bin: Photosynthesis > calvin cycle > ribulose-1,5-bisphosphat carboxylase/oxygenase (RuBisCo) activity > RuBisCo heterodimer

Genes assigned to this bin (11):
HanXRQChr12g0365931, HanXRQChr16g0524811, HanXRQChr11g0325361, HanXRQChr11g0325341, HanXRQChr16g0523951, HanXRQChr11g0330621, HanXRQChr11g0325331, HanXRQChr10g0308491, HanXRQChr17g0563041, HanXRQChr11g0325011, HanXRQChr11g0325351
